Fatty acid beta-oxidation in Marinobacter subterrani

Class: Lipid metabolism. Proteins placed by automatic annotation (unreviewed entries).

Member: long-chain-acyl-CoA dehydrogenase (EC 1.3.8.8); medium-chain acyl-CoA dehydrogenase (EC 1.3.8.7). Genes: Msub_13062 (A0A0J7JED6), Msub_12880 (A0A0J7JG06)
  a long-chain 2,3-saturated fatty acyl-CoA + oxidized [electron-transfer flavoprotein] + H(+) = a long-chain (2E)-enoyl-CoA + reduced [electron-transfer flavoprotein] [RHEA:17721]
  a medium-chain 2,3-saturated fatty acyl-CoA + oxidized [electron-transfer flavoprotein] + H(+) = a medium-chain (2E)-enoyl-CoA + reduced [electron-transfer flavoprotein] [RHEA:14477]
Member: acetyl-CoA C-acyltransferase (EC 2.3.1.16). Genes: fadA (Msub_10406, A0A0J7J8E4)
  an acyl-CoA + acetyl-CoA = a 3-oxoacyl-CoA + CoA [RHEA:21564]
Member: 3-hydroxyacyl-CoA dehydrogenase (EC 1.1.1.35). Genes: Msub_10405 (A0A0J7J6T0), Msub_10064 (A0A0J7J6W0), Msub_20296 (A0A0J7LW37)
  a (3S)-3-hydroxyacyl-CoA + NAD(+) = a 3-oxoacyl-CoA + NADH + H(+) [RHEA:22432]
Other members. Genes: Msub_11300 (A0A0J7JB90)
